CTP biosynthesis via de novo pathway in Candidatus Malacoplasma girerdii

Class: Pyrimidine metabolism. Proteins placed by automatic annotation (unreviewed entries).

Sub-pathway: UDP from UMP (UMPK route)
Step 1 of 1: UMP kinase (EC 2.7.4.22). Genes: pyrH (MGM1_3600, A0A097ST34)
  UMP + ATP = UDP + ADP [RHEA:24400]

Sub-pathway: CTP from UDP
Step 2 of 2: CTP synthase (glutamine hydrolyzing) (EC 6.3.4.2). Genes: pyrG (MGM1_1050, A0A097SSB2)
  UTP + L-glutamine + ATP + H2O = CTP + L-glutamate + ADP + phosphate + 2 H(+) [RHEA:26426]
